# Lysine biosynthesis - Anaplasma centrale
KEGG pathway acn00300
Organism: Anaplasma centrale (Prokaryotes > Bacteria > Alphaproteobacteria > Anaplasma)
Projected from a reference pathway through KEGG orthologs, so not all of it need apply to this organism.
Class: Metabolism > Amino acid metabolism

Lysine biosynthesis, succinyl-DAP pathway, aspartate => lysine (module M00016, partly present):
(1) L-Aspartate => 4-Phospho-L-aspartate. ATP + L-Aspartate <=> ADP + 4-Phospho-L-aspartate (R00480, EC 2.7.2.4). Catalysed by aspartate kinase: ACIS_00346.
(2) 4-Phospho-L-aspartate => L-Aspartate 4-semialdehyde. L-Aspartate 4-semialdehyde + Orthophosphate + NADP+ <=> 4-Phospho-L-aspartate + NADPH + H+ (R02291, EC 1.2.1.11). Catalysed by aspartate-semialdehyde dehydrogenase: asd (ACIS_00124).
(3) L-Aspartate 4-semialdehyde => (2S,4S)-4-Hydroxy-2,3,4,5-tetrahydrodipicolinate. L-Aspartate 4-semialdehyde + Pyruvate <=> (2S,4S)-4-Hydroxy-2,3,4,5-tetrahydrodipicolinate + H2O (R10147, EC 4.3.3.7). Catalysed by 4-hydroxy-tetrahydrodipicolinate synthase: dapA (ACIS_00892).
(4) (2S,4S)-4-Hydroxy-2,3,4,5-tetrahydrodipicolinate => 2,3,4,5-Tetrahydrodipicolinate. 2,3,4,5-Tetrahydrodipicolinate + NAD+ + H2O <=> (2S,4S)-4-Hydroxy-2,3,4,5-tetrahydrodipicolinate + NADH + H+ (R04198, EC 1.17.1.8). Catalysed by 4-hydroxy-tetrahydrodipicolinate reductase: dapB (ACIS_00468). Alternatively: 2,3,4,5-Tetrahydrodipicolinate + NADP+ + H2O <=> (2S,4S)-4-Hydroxy-2,3,4,5-tetrahydrodipicolinate + NADPH + H+ (R04199, EC 1.17.1.8). Catalysed by 4-hydroxy-tetrahydrodipicolinate reductase: dapB.
(5) 2,3,4,5-Tetrahydrodipicolinate => N-Succinyl-2-L-amino-6-oxoheptanedioate. Succinyl-CoA + 2,3,4,5-Tetrahydrodipicolinate + H2O <=> CoA + N-Succinyl-2-L-amino-6-oxoheptanedioate (R04365, EC 2.3.1.117). Catalysed by 2,3,4,5-tetrahydropyridine-2,6-dicarboxylate N-succinyltransferase: dapD (ACIS_00078).
(6) N-Succinyl-2-L-amino-6-oxoheptanedioate <=> N-Succinyl-LL-2,6-diaminoheptanedioate. N-Succinyl-LL-2,6-diaminoheptanedioate + 2-Oxoglutarate <=> N-Succinyl-2-L-amino-6-oxoheptanedioate + L-Glutamate (R04475, EC 2.6.1.17). Catalysed by acetylornithine/N-succinyldiaminopimelate aminotransferase: argD (ACIS_00974).
(7) N-Succinyl-LL-2,6-diaminoheptanedioate => LL-2,6-Diaminoheptanedioate. N-Succinyl-LL-2,6-diaminoheptanedioate + H2O <=> Succinate + LL-2,6-Diaminoheptanedioate (R02734, EC 3.5.1.18). Catalysed by succinyl-diaminopimelate desuccinylase: dapE (ACIS_01192).
(8) LL-2,6-Diaminoheptanedioate <=> meso-2,6-Diaminoheptanedioate (R02735, EC 5.1.1.7). Catalysed by diaminopimelate epimerase: dapF (ACIS_00084).
(9) meso-2,6-Diaminoheptanedioate => L-Lysine. Reaction R00451. No gene is listed for this step.

Further reactions:
  meso-2,6-Diaminoheptanedioate => UDP-N-acetylmuramoyl-L-alanyl-gamma-D-glutamyl-meso-2,6-diaminopimelate. ATP + UDP-N-acetylmuramoyl-L-alanyl-D-glutamate + meso-2,6-Diaminoheptanedioate <=> ADP + Orthophosphate + UDP-N-acetylmuramoyl-L-alanyl-gamma-D-glutamyl-meso-2,6-diaminopimelate (R02788, EC 6.3.2.13). Catalysed by UDP-N-acetylmuramoyl-L-alanyl-D-glutamate--2,6-diaminopimelate ligase: murE (ACIS_01012).
  UDP-N-acetylmuramoyl-L-alanyl-gamma-D-glutamyl-meso-2,6-diaminopimelate => UDP-N-acetylmuramoyl-L-alanyl-D-glutamyl-6-carboxy-L-lysyl-D-alanyl-D-alanine. ATP + UDP-N-acetylmuramoyl-L-alanyl-gamma-D-glutamyl-meso-2,6-diaminopimelate + D-Alanyl-D-alanine <=> ADP + Orthophosphate + UDP-N-acetylmuramoyl-L-alanyl-D-glutamyl-6-carboxy-L-lysyl-D-alanyl-D-alanine (R04617, EC 6.3.2.10). Catalysed by UDP-N-acetylmuramoyl-tripeptide--D-alanyl-D-alanine ligase: murF (ACIS_00533).
